Glycolysis in Micromonospora viridifaciens

Class: Carbohydrate degradation. Proteins placed by automatic annotation (unreviewed entries).

Sub-pathway: D-glyceraldehyde 3-phosphate and glycerone phosphate from D-glucose
Step 2 of 4: glucose-6-phosphate isomerase (EC 5.3.1.9). Genes: pgi (GA0074695_2169, A0A1C4W7Q8), pgi (GA0074695_3372, A0A1C4XJQ1)
  alpha-D-glucose 6-phosphate = beta-D-fructose 6-phosphate [RHEA:11816]
Step 3 of 4: diphosphate--fructose-6-phosphate 1-phosphotransferase (EC 2.7.1.90). Genes: pfp (GA0074695_1997, A0A1C4W135)
  beta-D-fructose 6-phosphate + diphosphate = beta-D-fructose 1,6-bisphosphate + phosphate + H(+) [RHEA:13613]
Step 4 of 4: fructose-bisphosphate aldolase (EC 4.1.2.13). Genes: GA0074695_0257 (A0A1C4U8G2)
  beta-D-fructose 1,6-bisphosphate = D-glyceraldehyde 3-phosphate + dihydroxyacetone phosphate [RHEA:14729]

Sub-pathway: D-glyceraldehyde 3-phosphate from glycerone phosphate
Step 1 of 1: triose-phosphate isomerase (EC 5.3.1.1). Genes: tpiA (GA0074695_2164, A0A1C4W7L5)
  D-glyceraldehyde 3-phosphate = dihydroxyacetone phosphate [RHEA:18585]

Sub-pathway: pyruvate from D-glyceraldehyde 3-phosphate
Step 2 of 5: phosphoglycerate kinase (EC 2.7.2.3). Genes: pgk (GA0074695_2163, A0A1C4W7M3)
  (2R)-3-phosphoglycerate + ATP = (2R)-3-phospho-glyceroyl phosphate + ADP [RHEA:14801]
Step 3 of 5: phosphoglycerate mutase (2,3-diphosphoglycerate-dependent) (EC 5.4.2.11); phosphoglycerate mutase (2,3-diphosphoglycerate-independent) (EC 5.4.2.12). Genes: gpmA (GA0074695_0878, A0A1C4UW50)
  (2R)-2-phosphoglycerate = (2R)-3-phosphoglycerate [RHEA:15901]
Step 4 of 5: phosphopyruvate hydratase (EC 4.2.1.11). Genes: eno (GA0074695_4762, A0A1C4YVJ7), eno (GA0074695_6121, A0A1C4ZU25)
  (2R)-2-phosphoglycerate = phosphoenolpyruvate + H2O [RHEA:10164]
Step 5 of 5: pyruvate kinase (EC 2.7.1.40). Genes: GA0074695_2106 (A0A1C4W5L4)
  pyruvate + ATP = phosphoenolpyruvate + ADP + H(+) [RHEA:18157]
